1,4-dihydroxy-2-naphthoate biosynthesis in Kriegella aquimaris

Class: Quinol/quinone metabolism. Proteins placed by automatic annotation (unreviewed entries).

Sub-pathway: 1,4-dihydroxy-2-naphthoate from chorismate
Step 2 of 7: 2-succinyl-5-enolpyruvyl-6-hydroxy-3-cyclohexene-1-carboxylic-acid synthase (EC 2.2.1.9). Genes: menD (SAMN04488514_103226, A0A1G9NLF6)
  isochorismate + 2-oxoglutarate + H(+) = 5-enolpyruvoyl-6-hydroxy-2-succinyl-cyclohex-3-ene-1-carboxylate + CO2 [RHEA:25593]
Step 6 of 7: 1,4-dihydroxy-2-naphthoyl-CoA synthase (EC 4.1.3.36). Genes: menB (SAMN04488514_101265, A0A1G9ITB3)
  2-succinylbenzoyl-CoA + H(+) = 1,4-dihydroxy-2-naphthoyl-CoA + H2O [RHEA:26562]
